A KEGG organism pathway
Organism: Mya arenaria (softshell) (Eukaryotes > Animals > other Protostomes > Mollusks)
Genes are placed on KEGG's reference pathway by orthology. The organism may not use every step.
Only part of this genome's gene assignments is listed here.

Genes
128214086: arsenite/tail-anchored protein-transporting ATPase [K01551; EC 7.3.2.7, 7.3.-.-]
128209795: signal recognition particle subunit SRP14 [K03104]
128222727: signal recognition particle subunit SRP19 [K03105]
128208206: signal recognition particle subunit SRP54 [K03106; EC 3.6.5.4]
128211956: signal recognition particle subunit SRP72 [K03108]
128209304: signal recognition particle subunit SRP9 [K03109]
128240833: protein transport protein SEC61 subunit beta [K09481]
128224252: endoplasmic reticulum chaperone BiP [K09490; EC 5.6.1.10]
128238474: translocation protein SEC63 [K09540]
128231780: mitochondrial inner membrane protease subunit 1 [K09647; EC 3.4.21.-]
128202642: translocation protein SEC62 [K12275]
128203290: signal peptidase complex subunit 1-like [K12946; EC 3.4.-.-]
128219063: signal peptidase complex subunit 2 [K12947; EC 3.4.-.-]
128226292: signal peptidase complex subunit 3 [K12948; EC 3.4.-.-]
128213376: small glutamine-rich tetratricopeptide repeat-containing protein alpha [K16365]
128246922: Golgi to ER traffic protein 4 homolog [K23387]
128217476: ubiquitin-like protein 4 [K23388]

This pathway is Protein export - Mya arenaria (softshell).
KEGG pathway maea03060
Class: Genetic Information Processing > Folding, sorting and degradation
